MapMan bin: Protein biosynthesis > aminoacyl-tRNA synthetase activities > serine-tRNA ligase
Species: Brassica napus
Database: MapMan bin assignment (PLAZA 5.0)
Identifier: 17.2.18
Parent bin: Protein biosynthesis > aminoacyl-tRNA synthetase activities

Genes assigned to this bin (10):
- A02p38650
- A06p37450
- A08p33190
- A09p05320
- A09p64300
- C02p58140
- C07p40910
- C08p14990
- C08p47910
- C09p05790
